Pathway: Citrate cycle (TCA cycle) - Streptomonospora nanhaiensis
KEGG pathway snah00020
Organism: Streptomonospora nanhaiensis (Prokaryotes > Bacteria > Actinomycetota > Streptomonospora)
The steps and any description are KEGG's general ones. This genome's genes are matched to them by orthology.
Class: Metabolism > Carbohydrate metabolism

The citrate cycle (TCA cycle, Krebs cycle) is an important aerobic pathway for the final steps of the oxidation of carbohydrates and fatty acids. The cycle starts with acetyl-CoA, the activated form of acetate, derived from glycolysis and pyruvate oxidation for carbohydrates and from beta oxidation of fatty acids. The two-carbon acetyl group in acetyl-CoA is transferred to the four-carbon compound of oxaloacetate to form the six-carbon compound of citrate. In a series of reactions two carbons in citrate are oxidized to CO2 and the reaction pathway supplies NADH for use in the oxidative phosphorylation and other metabolic processes. The pathway also supplies important precursor metabolites including 2-oxoglutarate. At the end of the cycle the remaining four-carbon part is transformed back to oxaloacetate. According to the genome sequence data, many organisms seem to lack genes for the full cycle, but contain genes for specific segments.

## Citrate cycle (TCA cycle, Krebs cycle) (module M00009, complete in this genome)
(1) Acetyl-CoA + Oxaloacetate <=> Citrate. Citrate + CoA <=> Acetyl-CoA + H2O + Oxaloacetate (R00351, EC 2.3.3.1). Catalysed by citrate synthase: OUQ99_29210.
(2) Citrate <=> Isocitrate. Citrate <=> cis-Aconitate + H2O (R01325, EC 4.2.1.3). Catalysed by aconitate hydratase A / 2-methylisocitrate dehydratase: acnA (OUQ99_10015), acnA (OUQ99_12740). Then: Isocitrate <=> cis-Aconitate + H2O (R01900, EC 4.2.1.3). Catalysed by aconitate hydratase A / 2-methylisocitrate dehydratase: acnA. Alternatively: Citrate <=> Isocitrate (R01324, EC 4.2.1.3). Catalysed by aconitate hydratase A / 2-methylisocitrate dehydratase: acnA.
(3) Isocitrate => 2-Oxoglutarate. Isocitrate + NADP+ <=> Oxalosuccinate + NADPH + H+ (R01899, EC 1.1.1.42). Catalysed by isocitrate dehydrogenase: OUQ99_04380. Then: Oxalosuccinate <=> 2-Oxoglutarate + CO2 (R00268, EC 1.1.1.42). Catalysed by isocitrate dehydrogenase: OUQ99_04380. Alternatively: Isocitrate + NADP+ <=> 2-Oxoglutarate + CO2 + NADPH + H+ (R00267, EC 1.1.1.42). Catalysed by isocitrate dehydrogenase: OUQ99_04380.
(4) 2-Oxoglutarate + Enzyme N6-(lipoyl)lysine => [Dihydrolipoyllysine-residue succinyltransferase] S-succinyldihydrolipoyllysine. 2-Oxoglutarate + Thiamin diphosphate <=> 3-Carboxy-1-hydroxypropyl-ThPP + CO2 (R00621, EC 1.2.4.2). Catalysed by multifunctional 2-oxoglutarate metabolism enzyme: OUQ99_05660. Then: 3-Carboxy-1-hydroxypropyl-ThPP + Enzyme N6-(lipoyl)lysine <=> [Dihydrolipoyllysine-residue succinyltransferase] S-succinyldihydrolipoyllysine + Thiamin diphosphate (R03316, EC 1.2.4.2). Catalysed by multifunctional 2-oxoglutarate metabolism enzyme: OUQ99_05660. Alternatively: 2-Oxoglutarate + Enzyme N6-(lipoyl)lysine <=> [Dihydrolipoyllysine-residue succinyltransferase] S-succinyldihydrolipoyllysine + CO2 (R01700, EC 1.2.4.2). Catalysed by multifunctional 2-oxoglutarate metabolism enzyme: OUQ99_05660.
(5) [Dihydrolipoyllysine-residue succinyltransferase] S-succinyldihydrolipoyllysine <=> Succinyl-CoA + Enzyme N6-(dihydrolipoyl)lysine. Succinyl-CoA + Enzyme N6-(dihydrolipoyl)lysine <=> CoA + [Dihydrolipoyllysine-residue succinyltransferase] S-succinyldihydrolipoyllysine (R02570, EC 2.3.1.61). Catalysed by multifunctional 2-oxoglutarate metabolism enzyme: OUQ99_05660.
(6) Enzyme N6-(dihydrolipoyl)lysine <=> Enzyme N6-(lipoyl)lysine. Enzyme N6-(dihydrolipoyl)lysine + NAD+ <=> Enzyme N6-(lipoyl)lysine + NADH + H+ (R07618, EC 1.8.1.4). Catalysed by dihydrolipoyl dehydrogenase: lpdA (OUQ99_01080), lpdA (OUQ99_08370).
  Alternative to steps 4-5: 2-Oxoglutarate <=> Succinyl-CoA. 2 Reduced ferredoxin + Succinyl-CoA + CO2 + 2 H+ <=> 2 Oxidized ferredoxin + 2-Oxoglutarate + CoA (R01197, EC 1.2.7.11, 1.2.7.3). Catalysed by 2-oxoglutarate/2-oxoacid ferredoxin oxidoreductase subunit alpha: OUQ99_27910; 2-oxoglutarate/2-oxoacid ferredoxin oxidoreductase subunit beta: OUQ99_27915.
(7) Succinyl-CoA <=> Succinate. ATP + Succinate + CoA <=> ADP + Orthophosphate + Succinyl-CoA (R00405, EC 6.2.1.5). Catalysed by succinyl-CoA synthetase alpha subunit: sucD (OUQ99_03605), sucD (OUQ99_27010); succinyl-CoA synthetase beta subunit: sucC (OUQ99_03600), sucC (OUQ99_27015).
(8) Succinate <=> Fumarate. Quinone + Succinate <=> Hydroquinone + Fumarate (R02164, EC 1.3.5.1). Catalysed by succinate dehydrogenase flavoprotein subunit: OUQ99_04505, OUQ99_04525; succinate dehydrogenase iron-sulfur subunit: OUQ99_04500, OUQ99_04530; succinate dehydrogenase cytochrome b subunit: OUQ99_04520.
(9) Fumarate <=> (S)-Malate. (S)-Malate <=> Fumarate + H2O (R01082, EC 4.2.1.2). Catalysed by fumarate hydratase, class II: OUQ99_26780.
(10) (S)-Malate <=> Oxaloacetate. (S)-Malate + NAD+ <=> Oxaloacetate + NADH + H+ (R00342, EC 1.1.1.37). Catalysed by malate dehydrogenase: OUQ99_23325.

## Pyruvate oxidation, pyruvate => acetyl-CoA (module M00307, complete in this genome)
(1) Pyruvate + Thiamin diphosphate => 2-(alpha-Hydroxyethyl)thiamine diphosphate. Pyruvate + Thiamin diphosphate <=> 2-(alpha-Hydroxyethyl)thiamine diphosphate + CO2 (R00014, EC 1.2.4.1). Catalysed by pyruvate dehydrogenase E1 component subunit alpha: pdhA (OUQ99_30970); pyruvate dehydrogenase E1 component subunit beta: OUQ99_30975.
(2) 2-(alpha-Hydroxyethyl)thiamine diphosphate + Enzyme N6-(lipoyl)lysine <=> [Dihydrolipoyllysine-residue acetyltransferase] S-acetyldihydrolipoyllysine + Thiamin diphosphate (R03270, EC 1.2.4.1). Catalysed by pyruvate dehydrogenase E1 component subunit alpha: pdhA; pyruvate dehydrogenase E1 component subunit beta: OUQ99_30975.
(3) [Dihydrolipoyllysine-residue acetyltransferase] S-acetyldihydrolipoyllysine <=> Acetyl-CoA + Enzyme N6-(dihydrolipoyl)lysine. Acetyl-CoA + Enzyme N6-(dihydrolipoyl)lysine <=> CoA + [Dihydrolipoyllysine-residue acetyltransferase] S-acetyldihydrolipoyllysine (R02569, EC 2.3.1.12). Catalysed by pyruvate dehydrogenase E2 component (dihydrolipoyllysine-residue acetyltransferase): sucB (OUQ99_08365), OUQ99_30980.
  Alternative to steps 1-3: Pyruvate => Acetyl-CoA. Pyruvate + CoA + NAD+ <=> Acetyl-CoA + CO2 + NADH + H+ (R00209, EC 1.2.1.104). Catalysed by pyruvate dehydrogenase E1 component subunit alpha: pdhA; pyruvate dehydrogenase E1 component subunit beta: OUQ99_30975; dihydrolipoyl dehydrogenase: lpdA; pyruvate dehydrogenase E2 component (dihydrolipoyllysine-residue acetyltransferase): sucB, OUQ99_30980. Alternatively: 2 Reduced ferredoxin + Acetyl-CoA + CO2 + 2 H+ <=> 2 Oxidized ferredoxin + Pyruvate + CoA (R01196, EC 1.2.7.11). Catalysed by 2-oxoglutarate/2-oxoacid ferredoxin oxidoreductase subunit alpha: OUQ99_27910; 2-oxoglutarate/2-oxoacid ferredoxin oxidoreductase subunit beta: OUQ99_27915.
(4) Enzyme N6-(dihydrolipoyl)lysine <=> Enzyme N6-(lipoyl)lysine. Reaction R07618 (lpdA), as in step 6 of module M00009.

## Further reactions
  Oxaloacetate => Phosphoenolpyruvate. GTP + Oxaloacetate <=> GDP + Phosphoenolpyruvate + CO2 (R00431, EC 4.1.1.32). Catalysed by phosphoenolpyruvate carboxykinase (GTP): OUQ99_03520.
  Oxaloacetate => Phosphoenolpyruvate. ITP + Oxaloacetate <=> IDP + Phosphoenolpyruvate + CO2 (R00726, EC 4.1.1.32). Catalysed by phosphoenolpyruvate carboxykinase (GTP): OUQ99_03520.
  Pyruvate => Oxaloacetate. ATP + Pyruvate + HCO3- <=> ADP + Orthophosphate + Oxaloacetate (R00344, EC 6.4.1.1). Catalysed by pyruvate carboxylase: OUQ99_07760.

## Modules complete in this genome
  Citrate cycle, first carbon oxidation, oxaloacetate => 2-oxoglutarate (M00010)
  Citrate cycle, second carbon oxidation, 2-oxoglutarate => oxaloacetate (M00011)
  Gluconeogenesis, oxaloacetate => fructose-6P (M00003)
  Citrate cycle (TCA cycle, Krebs cycle) (M00009)
  Pyruvate oxidation, pyruvate => acetyl-CoA (M00307)
